Propanoyl-CoA degradation in Pangasianodon hypophthalmus

Class: Metabolic intermediate metabolism. Proteins placed by automatic annotation (unreviewed entries).

Sub-pathway: succinyl-CoA from propanoyl-CoA
Step 1 of 3: propionyl-CoA carboxylase (EC 6.4.1.3). Genes: PHYPO_G00153480 (A0A5N5K1D7)
  propanoyl-CoA + hydrogencarbonate + ATP = (S)-methylmalonyl-CoA + ADP + phosphate + H(+) [RHEA:23720]
  butanoyl-CoA + hydrogencarbonate + ATP = (2S)-ethylmalonyl-CoA + ADP + phosphate + H(+) [RHEA:59520]
